L-isoleucine biosynthesis in Massilia oculi

Class: Amino-acid biosynthesis. Proteins placed by automatic annotation (unreviewed entries).

Sub-pathway: 2-oxobutanoate from L-threonine
Step 1 of 1: threonine ammonia-lyase (EC 4.3.1.19). Genes: ilvA (DIR46_11475, A0A2S2DI31)
  L-threonine = 2-oxobutanoate + NH4(+) [RHEA:22108]

Sub-pathway: L-isoleucine from 2-oxobutanoate
Step 1 of 4: acetolactate synthase (EC 2.2.1.6). Genes: DIR46_21335 (A0A2S2DN23), DIR46_21340 (A0A2S2DN40), ilvB (DIR46_23140, A0A2S2DNW8)
  2 pyruvate + H(+) = (2S)-2-acetolactate + CO2 [RHEA:25249]
Step 2 of 4: ketol-acid reductoisomerase (NADP(+)) (EC 1.1.1.86); ketol-acid reductoisomerase [NAD(P)(+)] (EC 1.1.1.383). Genes: ilvC (DIR46_21345, A0A2S2DNR6)
  (2R)-2,3-dihydroxy-3-methylbutanoate + NADP(+) = (2S)-2-acetolactate + NADPH + H(+) [RHEA:22068]
  (2R,3R)-2,3-dihydroxy-3-methylpentanoate + NADP(+) = (S)-2-ethyl-2-hydroxy-3-oxobutanoate + NADPH + H(+) [RHEA:13493]
Step 3 of 4: dihydroxy-acid dehydratase (EC 4.2.1.9). Genes: ilvD (DIR46_22335, A0A2S2DNE2)
  (2R)-2,3-dihydroxy-3-methylbutanoate = 3-methyl-2-oxobutanoate + H2O [RHEA:24809]
  (2R,3R)-2,3-dihydroxy-3-methylpentanoate = (S)-3-methyl-2-oxopentanoate + H2O [RHEA:27694]
